Carbohydrate metabolism

Organism: Nymphaea colorata
Source: Plant Reactome R-NCO-2883407; GO: carbohydrate metabolic process (GO:0005975)

Inferred computationally, by protein orthology, from the curated rice pathway; names of forms and residue numbers follow that pathway's proteins.

Part of: Metabolism and regulation
Sub-pathways:
- CMP-KDO biosynthesis II (from D-arabinose 5-phosphate)
- Cytosolic glycolysis
- Plastid glycolysis
- Calvin cycle
- Dolichyl-diphosphooligosaccharide biosynthesis
- Stachyose biosynthesis
- Cellulose biosynthesis
- Starch biosynthesis
- Sucrose biosynthesis
- GDP-D-rhamnose biosynthesis
- GDP-L-fucose biosynthesis I (from GDP-D-mannose)
- GDP-mannose metabolism
- Peptidoglycan biosynthesis I
- UDP-D-glucuronate biosynthesis (from myo-inositol)
- UDP-D-xylose biosynthesis
- UDP-L-arabinose biosynthesis and transport
- UDP-D-apiose biosynthesis
- Fructan biosynthesis
- Galactose degradation II
- Glycerol degradation I
- Mannose degradation
- Trehalose biosynthesis I
- Trehalose degradation II
- Xylan biosynthesis
- Xyloglucan biosynthesis
- Xylose degradation

Genes (sub-pathways included) (137): NC10G0044070, NC10G0144800, NC10G0163590, NC10G0163700, NC10G0163970, NC10G0165420, NC10G0166670, NC10G0166770, NC10G0266420, NC10G0266660, NC11G0015340, NC11G0017050, NC11G0116600, NC11G0116850, NC11G0117240, NC11G0117910, NC11G0119990, NC11G0120850, NC11G0120920, NC11G0241810, NC11G0244170, NC11G0244520, NC12G0093500, NC12G0185390, NC12G0185620, NC12G0186420, NC12G0186450, NC12G0189160, NC12G0189320, NC12G0189330, NC12G0249170, NC13G0028480, NC14G0114560, NC14G0174970, NC1G0018110, NC1G0018230, NC1G0102220, NC1G0103570, NC1G0104750, NC1G0105880, NC1G0129720, NC1G0130380, NC1G0131220, NC1G0132020, NC1G0134700, NC1G0148260, NC1G0177310, NC1G0181900, NC1G0181960, NC2G0001360, NC2G0001880, NC2G0004170, NC2G0006750, NC2G0007710, NC2G0010270, NC2G0033750, NC2G0035300, NC2G0035310, NC2G0035710, NC2G0036750, NC2G0036780, NC2G0053450, NC2G0053790, NC2G0054460, NC2G0055920, NC2G0191270, NC2G0285280, NC2G0286390, NC2G0293840, NC3G0142240, NC3G0201920, NC3G0203720, NC3G0206710, NC3G0207960, NC3G0208630, NC3G0222640, NC3G0223210, NC3G0224480, NC3G0225000, NC3G0225350, NC3G0227200, NC3G0231070, NC4G0019390, NC4G0021030, NC4G0023770, NC4G0052690, NC4G0137720, NC4G0152760, NC4G0152780, NC4G0152940, NC4G0238330, NC5G0048770, NC5G0050160, NC5G0050890, NC5G0158920, NC5G0159250, NC5G0159320, NC5G0160260, NC5G0160620, NC5G0161570, NC5G0251600, NC5G0261180, NC5G0261720, NC6G0041510, NC6G0155970, NC6G0253890, NC6G0257220, NC6G0257700, NC7G0031390, NC7G0246790, NC7G0247280, NC7G0295690, NC7G0295930, NC7G0300670, NC7G0300790, NC8G0211930, NC8G0215150, NC8G0216000, NC8G0216270, NC8G0217260, NC8G0217640, NC8G0217820, NC8G0219550, NC8G0271080, NC8G0299410, NC8G0300110, NC8G0300170, NC9G0111760, NC9G0111770, NC9G0112470, NC9G0171050, NC9G0172080, NC9G0172780, NC9G0173330, NC9G0173690, NC9G0174210, NC9G0272460